A KEGG organism pathway
Organism: Ruminococcus torques (Prokaryotes > Bacteria > Clostridia > Mediterraneibacter)
Derived from the reference map by orthology, which does not show that the pathway is active here.

## Genes
RTO_07400: exonuclease RecJ [K07462; EC 3.1.-.-]
RTO_00400: single-strand binding protein [K03111]
RTO_01880: single-strand binding protein [K03111]
RTO_28820: single stranded DNA-binding protein (ssb) [K03111]
RTO_02440: recF protein [K03629]
RTO_02180: recombination protein RecR [K06187]
RTO_17330: protein RecA [K03553]
RTO_17600: DNA polymerase I [K02335; EC 2.7.7.7]
RTO_20330: Holliday junction DNA helicase subunit RuvA [K03550]
RTO_20340: Holliday junction DNA helicase, RuvB subunit [K03551; EC 5.6.2.4]
RTO_20470: ATP-dependent DNA helicase RecG [K03655; EC 5.6.2.4]
RTO_28580: Predicted transcriptional regulator containing an HTH domain and an uncharacterized domain shared with the mammalian protein Schlafen [K03655; EC 5.6.2.4]
RTO_23110: DNA polymerase III catalytic subunit, DnaE type [K02337; EC 2.7.7.7]
RTO_02460: DNA polymerase III, beta subunit [K02338; EC 2.7.7.7]
RTO_02200: DNA polymerase III, subunits gamma and tau [K02343; EC 2.7.7.7]
RTO_26490: DNA polymerase III, delta subunit [K02340; EC 2.7.7.7]
RTO_23610: hypothetical protein [K02341; EC 2.7.7.7]
RTO_03410: exonuclease, DNA polymerase III, epsilon subunit family [K02342; EC 2.7.7.7]
RTO_01860: DNA polymerase III, epsilon subunit and related 3'-5' exonucleases [K02342; EC 2.7.7.7]

This pathway is Homologous recombination - Ruminococcus torques.
KEGG pathway rto03440
Class: Genetic Information Processing > Replication and repair

Homologous recombination (HR) is essential for the accurate repair of DNA double-strand breaks (DSBs), potentially lethal lesions. HR takes place in the late S-G2 phase of the cell cycle and involves the generation of a single-stranded region of DNA, followed by strand invasion, formation of a Holliday junction, DNA synthesis using the intact strand as a template, branch migration and resolution. It is investigated that RecA/Rad51 family proteins play a central role. The breast cancer susceptibility protein Brca2 and the RecQ helicase BLM (Bloom syndrome mutated) are tumor suppressors that maintain genome integrity, at least in part, through HR.
